# Cyanoamino acid metabolism - Jeotgalibacillus malaysiensis
KEGG pathway jeo00460
Organism: Jeotgalibacillus malaysiensis (Prokaryotes > Bacteria > Bacilli > Jeotgalibacillus)
Derived from the reference map by orthology, which does not show that the pathway is active here.
Class: Metabolism > Metabolism of other amino acids

Reactions:
* Formamide => Ammonia. Formamide + H2O <=> Formate + Ammonia (R00524, EC 3.5.1.49). Catalysed by formamidase: JMA_28590.
* L-Asparagine => L-Aspartate. L-Asparagine + H2O <=> L-Aspartate + Ammonia (R00485, EC 3.5.1.1). Catalysed by L-asparaginase: JMA_20080.
* 3-Cyano-L-alanine => gamma-Glutamyl-beta-cyanoalanine. 3-Cyano-L-alanine + L-Glutamate <=> gamma-Glutamyl-beta-cyanoalanine + H2O (R03970, EC 2.3.2.2). Catalysed by gamma-glutamyltranspeptidase / glutathione hydrolase: JMA_27950.
* 3-Aminopropiononitrile => gamma-Glutamyl-beta-aminopropiononitrile. 3-Aminopropiononitrile + L-Glutamate <=> gamma-Glutamyl-beta-aminopropiononitrile + H2O (R03971, EC 2.3.2.2). Catalysed by gamma-glutamyltranspeptidase / glutathione hydrolase: JMA_27950.
* Dhurrin => (S)-4-Hydroxymandelonitrile. Dhurrin + H2O <=> (S)-4-Hydroxymandelonitrile + beta-D-Glucose (R10035, EC 3.2.1.21). Catalysed by beta-glucosidase: JMA_34740.
* Glycine <=> L-Serine. 5,10-Methylenetetrahydrofolate + Glycine + H2O <=> Tetrahydrofolate + L-Serine (R00945, EC 2.1.2.1). Catalysed by glycine hydroxymethyltransferase: JMA_30160.
* Prunasin => Mandelonitrile. Prunasin + H2O <=> Mandelonitrile + D-Glucose (R02558, EC 3.2.1.21). Catalysed by beta-glucosidase: JMA_34740.
* Amygdalin => Prunasin. Prunasin + D-Glucose <=> Amygdalin + H2O (R02985, EC 3.2.1.21). Catalysed by beta-glucosidase: JMA_34740.
* Lotaustralin => (2R)-2-Hydroxy-2-methylbutanenitrile. Lotaustralin + H2O <=> (2R)-2-Hydroxy-2-methylbutanenitrile + beta-D-Glucose (R10039, EC 3.2.1.21). Catalysed by beta-glucosidase: JMA_34740.
* Linamarin => Acetone cyanohydrin. Linamarin + H2O <=> Acetone cyanohydrin + beta-D-Glucose (R10040, EC 3.2.1.21). Catalysed by beta-glucosidase: JMA_34740.
